# Secondary metabolism > terpenoids > mevalonate pathway > isopentenyl diphosphate isomerase

Organism: Triticum dicoccoides
Source: MapMan bin assignment (PLAZA 5.0)

Genes assigned to this bin (4):
TRIDC1BG043970 TRIDC1AG038690 TRIDC2AG028390 LOC119363401

Identifier: 9.1.1.7
Parent bin: Secondary metabolism > terpenoids > mevalonate pathway
